Organism: Drosophila persimilis. Proteins placed by automatic annotation (unreviewed entries).

Sub-pathway: 5,6,7,8-tetrahydrofolate from 7,8-dihydrofolate
Step 1 of 1: dihydrofolate reductase (EC 1.5.1.3). Genes: Dper\GL22182 (Dper_GL22182, B4GFC1)
  (6S)-5,6,7,8-tetrahydrofolate + NADP(+) = 7,8-dihydrofolate + NADPH + H(+) [RHEA:15009]

Pathway: tetrahydrofolate biosynthesis (cofactor biosynthesis) in Drosophila persimilis.
